Organism: Microbispora triticiradicis. Proteins placed by automatic annotation (unreviewed entries).

Sub-pathway: protein N(6)-(lipoyl)lysine from octanoyl-[acyl-carrier-protein]
Step 1 of 2: lipoyl(octanoyl) transferase (EC 2.3.1.181). Genes: lipB (FED44_16800, A0A5R8YYF9), lipB (FED44_00340, A0A5R8ZJR6)
  octanoyl-[ACP] + L-lysyl-[protein] = N(6)-octanoyl-L-lysyl-[protein] + holo-[ACP] + H(+) [RHEA:17665]
Step 2 of 2: lipoyl synthase (EC 2.8.1.8). Genes: lipA (FED44_16820, A0A5R8YYU3)
  [[Fe-S] cluster scaffold protein carrying a second [4Fe-4S](2+) cluster] + N(6)-octanoyl-L-lysyl-[protein] + 2 oxidized [2Fe-2S]-[ferredoxin] + 2 S-adenosyl-L-methionine + 4 H(+) = [[Fe-S] cluster scaffold protein] + N(6)-[(R)-dihydrolipoyl]-L-lysyl-[protein] + 4 Fe(3+) + 2 hydrogen sulfide + 2 5'-deoxyadenosine + 2 L-methionine + 2 reduced [2Fe-2S]-[ferredoxin] [RHEA:16585]

Pathway: protein lipoylation via endogenous pathway (protein modification) in Microbispora triticiradicis.
